One subsystem of EMBL GEMs Massilia yuzhufengensis CGMCC 1 12041, a genome-scale metabolic model of Massilia yuzhufengensis CGMCC 1 12041: 32 reactions and 19 genes.
The model file names no subsystems; reactions are grouped by the subsystem or pathway that their identifiers have in BiGG, VMH, KEGG or MetaCyc, so a group may be only a fragment of its pathway.

1. Acetaldehyde reversible transport
   Acetaldehyde [extracellular space] <=> Acetaldehyde [cytosol]
   Genes: none (spontaneous)

2. L alanine reversible transport via proton symport
   L-Alanine [extracellular space] + H+ [extracellular space] <=> L-Alanine [cytosol] + H+ [cytosol]
   Genes: WP_091873910.1

3. L arganine reversible transport via proton symport
   L-Arginine [extracellular space] + H+ [extracellular space] => L-Arginine [cytosol] + H+ [cytosol]
   Genes: WP_091874609.1

4. ARGtiDF
   L-Arginine [extracellular space] <=> L-Arginine [cytosol]
   Genes: WP_091876169.1

5. Aspartate transport via proton symport (2 H)
   L-Aspartate [extracellular space] + 2 H+ [extracellular space] => L-Aspartate [cytosol] + 2 H+ [cytosol]
   Genes: WP_091873421.1

6. Benzoate transport (diffusion)
   Benzoate [extracellular space] <=> Benzoate [cytosol]
   Genes: none (spontaneous)

7. Lysine/Cadaverine antiporter
   1,5-Diaminopentane [cytosol] + H+ [extracellular space] + L-Lysine [extracellular space] => H+ [cytosol] + L-Lysine [cytosol] + 1,5-Diaminopentane [extracellular space]

8. LYStiDF
   L-Lysine [extracellular space] <=> L-Lysine [cytosol]
   Genes: WP_091876169.1

9. CO2 transporter via diffusion
   CO2 [extracellular space] <=> CO2 [cytosol]
   Genes: none (spontaneous)

10. Deoxyribose transport via ABC system
   ATP [cytosol] + H2O [cytosol] + Deoxyribose [extracellular space] => ADP [cytosol] + H+ [cytosol] + Phosphate [cytosol] + Deoxyribose [cytosol]

11. Ethanolamine transport via diffusion  extracellular
   Ethanolamine [extracellular space] <=> Ethanolamine [cytosol]

12. Fumarate transport via proton symport (2 H)
   Fumarate [extracellular space] + 2 H+ [extracellular space] => Fumarate [cytosol] + 2 H+ [cytosol]
   Genes: WP_091873421.1

13. D-glucose transport in via proton symport
   D-Glucose [extracellular space] + H+ [extracellular space] => D-Glucose [cytosol] + H+ [cytosol]
   Genes: WP_091870128.1 or WP_091874782.1

14. H2O transport via diffusion
   H2O [extracellular space] <=> H2O [cytosol]
   Genes: none (spontaneous)

15. H2St
   Hydrogen sulfide [extracellular space] <=> Hydrogen sulfide [cytosol]
   Genes: none (spontaneous)

16. Potassium reversible transport  via proton symport
   H+ [extracellular space] + Potassium [extracellular space] => H+ [cytosol] + Potassium [cytosol]
   Genes: WP_091876577.1 or (WP_091876577.1 and WP_091876578.1)

17. Lactose transport via proton symport
   H+ [extracellular space] + Lactose [extracellular space] <=> H+ [cytosol] + Lactose [cytosol]

18. Malate transport via proton symport (2 H)
   2 H+ [extracellular space] + L-Malate [extracellular space] => 2 H+ [cytosol] + L-Malate [cytosol]
   Genes: WP_091873421.1

19. Sodium proton antiporter  HNA is 11
   Sodium [cytosol] + H+ [extracellular space] => H+ [cytosol] + Sodium [extracellular space]
   Genes: WP_091874410.1 or WP_091874415.1 or WP_091874419.1 or WP_091876579.1

20. Ammonia reversible transport
   Ammonium [extracellular space] <=> Ammonium [cytosol]
   Genes: WP_091874009.1 (can also be spontaneous)

21. NMN permease
   NMN [extracellular space] => NMN [cytosol]
   Genes: WP_091875655.1

22. NO transport (diffusion)
   Nitric oxide [extracellular space] <=> Nitric oxide [cytosol]

23. O2 transport  diffusion
   O2 [extracellular space] <=> O2 [cytosol]
   Genes: none (spontaneous)

24. Phosphate reversible transport via symport
   H+ [extracellular space] + Phosphate [extracellular space] <=> H+ [cytosol] + Phosphate [cytosol]
   Genes: WP_091874940.1

25. Pantothenate sodium symporter
   Sodium [extracellular space] + (R)-Pantothenate [extracellular space] <=> Sodium [cytosol] + (R)-Pantothenate [cytosol]
   Genes: WP_091875822.1

26. L proline reversible transport via proton symport
   H+ [extracellular space] + L-Proline [extracellular space] <=> H+ [cytosol] + L-Proline [cytosol]
   Genes: WP_091875964.1

27. Pyridoxine transport via diffusion
   Pyridoxine [extracellular space] <=> Pyridoxine [cytosol]

28. Spermidine transport out via proton antiport
   Spermidine [cytosol] + H+ [extracellular space] => H+ [cytosol] + Spermidine [extracellular space]
   Genes: WP_091875261.1

29. Succinate transport via proton symport (2 H)
   2 H+ [extracellular space] + Succinate [extracellular space] => 2 H+ [cytosol] + Succinate [cytosol]
   Genes: WP_091873421.1

30. Succinate transport via proton symport
   H+ [extracellular space] + Succinate [extracellular space] <=> H+ [cytosol] + Succinate [cytosol]
   Genes: WP_091876198.1

31. Ornithine transport via diffusion
   Ornithine [extracellular space] <=> Ornithine [cytosol]
   Genes: WP_091876169.1

32. Putrescine/ornithine antiporter
   Ornithine [cytosol] + Putrescine [extracellular space] <=> Putrescine [cytosol] + Ornithine [extracellular space]

Subsystem: Transport, extracellular